Organism: Marinobacter pelagius. Proteins placed by automatic annotation (unreviewed entries).

Sub-pathway: D-alanine from L-alanine
Step 1 of 1: alanine racemase (EC 5.1.1.1). Genes: SAMN04487961_2881 (A0A1I4YBJ0)
  L-alanine = D-alanine [RHEA:20249]

Pathway: D-alanine biosynthesis (amino-acid biosynthesis) in Marinobacter pelagius.
